Clusters of the STRING functional association network
Organism: Vigna angularis
Each line gives the genes, then the name.

A0A0L9THT1, A0A0L9TIM1, A0A0L9TRZ9, A0A0L9UJK9, A0A0L9VA43 -> B3 domain-containing protein At2g31720-like, and Chloramphenicol acetyltransferase-like domain superfamily
A0A0L9TMV0, A0A0L9U9C5, A0A0L9UJ89, A0A0L9UJG8, A0A0L9V1I2, A0A0L9VAC7, A0A0L9VR65 -> Mixed, incl. E3 ubiquitin-protein ligase BOI-like, and Late embryogenesis abundant protein
A0A0L9TGP2, A0A0L9TRF8, A0A0L9TRY8, A0A0L9TTM3, A0A0L9U6V0, A0A0L9UMU5, A0A0L9UNY3, A0A0L9V752, A0A0L9V7T4, A0A0L9VLD8, A0A0L9VLF9, A0A0L9VV56 -> TP53 regulates transcription of additional cell cycle genes whose exact role in the p53 pathway remain uncertain
A0A0L9T381, A0A0L9T8C8, A0A0L9TE75, A0A0L9TIW4, A0A0L9TQV1, A0A0L9UBD7, A0A0L9UKB2, A0A0L9V5J0, A0A0L9V8I5, A0A0L9VFE1, A0A0L9VP11 -> Mixed, incl. Vesicle uncoating, and Senescence-associated carboxylesterase 101-like
A0A0L9T381, A0A0L9T8C8, A0A0L9TE75, A0A0L9TQV1, A0A0L9V8I5, A0A0L9VP11 -> Mixed, incl. Senescence-associated carboxylesterase 101-like, and Zinc finger protein 3-like
A0A0L9TGP2, A0A0L9UMU5, A0A0L9V752, A0A0L9V7T4, A0A0L9VLD8 -> CNOT4, RNA recognition motif, and NOT2 / NOT3 / NOT5 family
A0A0L9T5C2, A0A0L9T9C0, A0A0L9UN45, A0A0L9UZC5, A0A0L9VD97, A0A0L9VL06 -> Mixed, incl. SS18 family, and B-box-type zinc finger
A0A0L9T8C0, A0A0L9T9S3, A0A0L9TDM2, A0A0L9TZT3, A0A0L9U1U5, A0A0L9UHR6, A0A0L9UMU7, A0A0L9URY4, A0A0L9VCU2, A0A0L9VEU0, A0A0L9VQG9, A0A0L9VRF2 -> Mostly uncharacterized, incl. Female meiotic nuclear division, and O-malonyltransferase activity
A0A0L9TDM2, A0A0L9TZT3, A0A0L9U1U5, A0A0L9VCU2, A0A0L9VQG9 -> Mixed, incl. O-malonyltransferase activity, and Protein of unknown function (DUF1677)
A0A0L9T409, A0A0L9T4B5, A0A0L9T733, A0A0L9TE62, A0A0L9TN07, A0A0L9TSH8, A0A0L9TV78, A0A0L9TZE2, A0A0L9TZX9, A0A0L9U0M2, A0A0L9U5B6, A0A0L9UHR0, MLO-6, MLO-7, A0A0L9UP75, A0A0L9V6M2, MLO-9, A0A0L9VFV2, A0A0L9VFV8, MLO-13 -> Mixed, incl. Calmodulin-binding, and Protein of unknown function DUF829, TMEM53
A0A0L9T409, A0A0L9T4B5, A0A0L9TE62, A0A0L9TN07, A0A0L9TSH8, A0A0L9TV78, A0A0L9TZX9, A0A0L9U0M2, MLO-6, MLO-7, A0A0L9UP75, A0A0L9V6M2, MLO-9, A0A0L9VFV2, MLO-13 -> Mixed, incl. Calmodulin-binding, and Protein of unknown function DUF829, TMEM53
A0A0L9T409, A0A0L9T4B5, A0A0L9TV78, A0A0L9U0M2, MLO-6, MLO-7, A0A0L9V6M2 -> Mixed, incl. Calmodulin-binding, and Root cap
A0A0L9T733, A0A0L9TZE2, A0A0L9U5B6, A0A0L9UHR0, A0A0L9VFV8 -> Mixed, incl. E3 ubiquitin-protein ligase BOI-like, and Galactose oxidase/kelch, beta-propeller
A0A0L9TFA9, A0A0L9TKD8, A0A0L9TKR2, A0A0L9TLV1, A0A0L9TLV8, A0A0L9U992, A0A0L9UFN3, A0A0L9UH60, A0A0L9UHX1, A0A0L9UL13, A0A0L9ULD1, A0A0L9ULD5, A0A0L9ULS9, A0A0L9UMB7, A0A0L9USJ0, A0A0L9UVA1, A0A0L9UX24, A0A0L9V2W3, A0A0L9V319, A0A0L9V362, A0A0L9V3D8, A0A0L9V3V3, A0A0L9V4V3, A0A0L9VB73, A0A0L9VDQ9, A0A0L9VFN1 -> Mixed, incl. Divergent subfamily of APPLE domains, and Uncharacterized protein At4g37920-like
A0A0L9TKD8, A0A0L9TKR2, A0A0L9U992, A0A0L9UFN3, A0A0L9UH60, A0A0L9UHX1, A0A0L9UL13, A0A0L9ULD1, A0A0L9ULS9, A0A0L9UMB7, A0A0L9USJ0, A0A0L9V2W3, A0A0L9V3V3, A0A0L9V4V3, A0A0L9VB73, A0A0L9VDQ9, A0A0L9VFN1 -> Mixed, incl. Divergent subfamily of APPLE domains, and Uncharacterized protein At4g37920-like
A0A0L9TKD8, A0A0L9TKR2, A0A0L9U992, A0A0L9UFN3, A0A0L9UL13, A0A0L9ULD1, A0A0L9ULS9, A0A0L9USJ0, A0A0L9V2W3, A0A0L9VB73, A0A0L9VFN1 -> Mixed, incl. S-locus receptor kinase, C-terminal, and Hydroxycinnamoyltransferase activity
A0A0L9TRF8, A0A0L9TTM3, A0A0L9U6V0, A0A0L9UNY3, A0A0L9VV56 -> NOT2 / NOT3 / NOT5 family, and TP53 regulates transcription of additional cell cycle genes whose exact role in the p53 pathway remain uncertain
A0A0L9TKD8, A0A0L9TKR2, A0A0L9U992, A0A0L9UFN3, A0A0L9UL13 -> Mixed, incl. Hydroxycinnamoyltransferase activity, and S-locus receptor kinase, C-terminal
A0A0L9TFA9, A0A0L9TLV1, A0A0L9UVA1, A0A0L9UX24, A0A0L9V319 -> Mixed, incl. Heavy metal-associated isoprenylated plant protein 1/3/5/6, and CND41-like
A0A0L9TEH7, A0A0L9U853, A0A0L9U9X1, A0A0L9UAF0, A0A0L9UAJ3, A0A0L9UHI6, A0A0L9UJZ9, A0A0L9ULW6, A0A0L9UVP9, A0A0L9VG08, A0A0L9VGY2, A0A0L9VH29 -> Mixed, incl. PLAC8 family, and Caveola
A0A0L9U853, A0A0L9UAJ3, A0A0L9UVP9, A0A0L9VGY2, A0A0L9VH29 -> PLAC8 family, and Protein WUSCHEL-like
A0A0L9TEH7, A0A0L9U9X1, A0A0L9UAF0, A0A0L9UJZ9, A0A0L9ULW6 -> Mixed, incl. Fruit dehiscence, and Paraneoplastic encephalomyelitis antigen
A0A0L9T9X1, A0A0L9TBC4, A0A0L9TBF9, A0A0L9TBI4, A0A0L9TBY1, A0A0L9TJ35, A0A0L9TL75, A0A0L9TMC8, A0A0L9TSL2, A0A0L9TTN8, A0A0L9U3H0, A0A0L9U8U0, A0A0L9UA69, A0A0L9UF25, A0A0L9UQH9, A0A0L9UQJ4, A0A0L9UVB8, A0A0L9UWL3, A0A0L9UWM3, A0A0L9V5X2, A0A0L9V600, A0A0L9V725, A0A0L9V9M9, A0A0L9V9Q4, A0A0L9V9V6, A0A0L9VCE4, A0A0L9VEL8, A0A0L9VFT2, A0A0L9VGC3, A0A0L9VHG0, A0A0L9VL63 -> Mixed, incl. Mitochondrial termination factor repeats, and Calcium:proton antiporter activity
A0A0L9T9X1, A0A0L9TBC4, A0A0L9TBF9, A0A0L9TBI4, A0A0L9TBY1, A0A0L9TMC8, A0A0L9UA69, A0A0L9UF25, A0A0L9UVB8, A0A0L9V600, A0A0L9V9M9, A0A0L9V9Q4, A0A0L9V9V6, A0A0L9VCE4, A0A0L9VEL8, A0A0L9VGC3, A0A0L9VHG0 -> Mixed, incl. Mitochondrial termination factor repeats, and FHY3/FAR1 family
A0A0L9T9X1, A0A0L9TBF9, A0A0L9TBI4, A0A0L9TBY1, A0A0L9TMC8, A0A0L9UA69, A0A0L9UF25, A0A0L9V600, A0A0L9V9Q4, A0A0L9VEL8, A0A0L9VGC3, A0A0L9VHG0 -> Mixed, incl. Mitochondrial termination factor repeats, and D-mannose binding lectin
A0A0L9TBF9, A0A0L9TBY1, A0A0L9UF25, A0A0L9V9Q4, A0A0L9VEL8, A0A0L9VGC3 -> Mixed, incl. Regulation of TP53 Activity through Acetylation, and Mitochondrial termination factor repeats
A0A0L9TBC4, A0A0L9UVB8, A0A0L9V9M9, A0A0L9V9V6, A0A0L9VCE4 -> SPOC domain, and Mitochondrial termination factor repeats
A0A0L9TJ35, A0A0L9TL75, A0A0L9TSL2, A0A0L9U3H0, A0A0L9U8U0, A0A0L9UQH9, A0A0L9UQJ4, A0A0L9UWL3, A0A0L9UWM3, A0A0L9V5X2, A0A0L9V725, A0A0L9VFT2 -> Mixed, incl. Calcium:proton antiporter activity, and ERCC4 domain
A0A0L9TL75, A0A0L9U3H0, A0A0L9UQH9, A0A0L9V5X2, A0A0L9V725 -> Mixed, incl. VASCULAR-RELATED UNKNOWN PROTEIN, and Terpene cyclases, class 1, plant
A0A0L9TJ35, A0A0L9TSL2, A0A0L9U8U0, A0A0L9UQJ4, A0A0L9UWL3 -> ERCC4 domain, and Calcium:proton antiporter activity
A0A0L9TFZ5, A0A0L9TNI5, A0A0L9UNH3, A0A0L9URV4, A0A0L9UY04, A0A0L9VD58, A0A0L9VDW0, A0A0L9VF69, A0A0L9VGC4, A0A0L9VJZ8 -> Histone H3-K18 acetylation, and Regulation of DNA demethylation
A0A0L9TFZ5, A0A0L9TNI5, A0A0L9UNH3, A0A0L9VGC4, A0A0L9VJZ8 -> Regulation of DNA demethylation
A0A0L9V4S8, A0A0L9VCM6, A0A0L9VDX2, A0A0L9VH57, A0A0L9VJC1 -> Mixed, incl. EamA domain, and Pentacotripeptide-repeat region of PRORP
A0A0L9T5T1, A0A0L9T6F0, A0A0L9T944, A0A0L9TK35, A0A0L9TS83, A0A0L9U0Q4, A0A0L9U3W2, AdGt-4, A0A0L9V2M3, A0A0L9V2N7, A0A0L9V691, A0A0L9V934, A0A0L9VE35 -> Mixed, incl. Cas1p 10 TM acyl transferase domain, and Sialate O-acetylesterase domain
A0A0L9T6F0, A0A0L9T944, A0A0L9U3W2, A0A0L9V2N7, A0A0L9V691, A0A0L9V934 -> Mixed, incl. Hydroxycinnamoyltransferase activity, and Cas1p 10 TM acyl transferase domain
A0A0L9TS83, A0A0L9U0Q4, AdGt-4, A0A0L9V2M3, A0A0L9VE35 -> Sialate O-acetylesterase domain, and Cas1p 10 TM acyl transferase domain
A0A0L9T7A1, A0A0L9TD95, A0A0L9TZ99, A0A0L9VJX3, A0A0L9VSL2 -> Mixed, incl. Extensin domain, and S-locus glycoprotein domain
A0A0L9T924, A0A0L9TP69, A0A0L9TRR1, A0A0L9TVI5, A0A0L9U015, A0A0L9UIY4, A0A0L9UMF4, A0A0L9UNB3, A0A0L9UNM3, A0A0L9V4B4, A0A0L9V7G6, A0A0L9V937, A0A0L9VA41, A0A0L9VEV2 -> Mixed, incl. Cellular response to water stimulus, and Mitochondria-nucleus signaling pathway
A0A0L9TVI5, A0A0L9U015, A0A0L9UMF4, A0A0L9UNM3, A0A0L9V4B4, A0A0L9V937 -> Mixed, incl. Cellular response to water stimulus, and Primary amine oxidase activity
A0A0L9T924, A0A0L9TRR1, A0A0L9UIY4, A0A0L9UNB3, A0A0L9VA41 -> Mitochondria-nucleus signaling pathway, and DYW domain
